Organism: Azospirillum lipoferum. Proteins placed by automatic annotation (unreviewed entries).

Member: dTDP-4-dehydrorhamnose 3,5-epimerase (EC 5.1.3.13). Genes: rfbC (FZ942_23305, A0A5A9GH97)
  dTDP-4-dehydro-6-deoxy-alpha-D-glucose = dTDP-4-dehydro-beta-L-rhamnose [RHEA:16969]
Member: dTDP-4-dehydrorhamnose reductase (EC 1.1.1.133). Genes: rfbD (FZ942_23295, A0A5A9GKM5)
  dTDP-beta-L-rhamnose + NADP(+) = dTDP-4-dehydro-beta-L-rhamnose + NADPH + H(+) [RHEA:21796]

Pathway: dTDP-L-rhamnose biosynthesis (carbohydrate biosynthesis) in Azospirillum lipoferum.
